Protein lipoylation via endogenous pathway in Colletotrichum sublineola

Class: Protein modification. Proteins placed by automatic annotation (unreviewed entries).

Sub-pathway: protein N(6)-(lipoyl)lysine from octanoyl-[acyl-carrier-protein]
Step 2 of 2: lipoyl synthase (EC 2.8.1.8). Genes: CSUB01_11739 (A0A066Y1Y2)
  [[Fe-S] cluster scaffold protein carrying a second [4Fe-4S](2+) cluster] + N(6)-octanoyl-L-lysyl-[protein] + 2 oxidized [2Fe-2S]-[ferredoxin] + 2 S-adenosyl-L-methionine + 4 H(+) = [[Fe-S] cluster scaffold protein] + N(6)-[(R)-dihydrolipoyl]-L-lysyl-[protein] + 4 Fe(3+) + 2 hydrogen sulfide + 2 5'-deoxyadenosine + 2 L-methionine + 2 reduced [2Fe-2S]-[ferredoxin] [RHEA:16585]
